argininosuccinic aciduria pathway
Heterocephalus glaber, Rat Genome Database Pathway Ontology annotations

A rare autosomal recessive disorder resulting from alterations in the urea cycle pathway and due to defects in the argininosuccinate lyase enzyme.

Identifier: PW:0002145
Synonyms: argininosuccinic aciduria disease pathway
Parent terms: is a inborn error of urea cycle pathway
Evidence codes: ISO sequence orthology

Genes annotated directly: ISO from SMPDB (13):
- Slc25a12 (solute carrier family 25 member 12)
- Slc25a15 (solute carrier family 25 member 15)
- Gls2 (glutaminase 2)
- Slc1a5 (solute carrier family 1 member 5)
- Got2 (glutamic-oxaloacetic transaminase 2)
- Ass1 (argininosuccinate synthase 1)
- Slc1a4 (solute carrier family 1 member 4)
- Gpt (glutamic--pyruvic transaminase)
- Asl (argininosuccinate lyase)
- Glud1 (glutamate dehydrogenase 1)
- Otc (ornithine transcarbamylase)
- Arg1 (arginase 1)
- Cps1 (carbamoyl-phosphate synthase 1)
